Paraburkholderia_fungorum_MAG_06__testmultiplegenomes_RAST_fbamodel_SEED_model (TheMEMOLab/SalmonMicrobialGenomeAtlas_SMGA): Purine metabolism
Organism: Paraburkholderia fungorum
48 reactions and 32 genes.
The model file names no subsystems; reactions are grouped by the subsystem or pathway that their identifiers have in BiGG, VMH, KEGG or MetaCyc, so a group may be only a fragment of its pathway.

reaction | equation | compartment | EC | gene rule | PMID
ATP:AMP phosphotransferase | ATP + AMP + H+ <=> 2 ADP | cytosol_0 | 2.7.4.3 | Paraburkholderia_fungorum_MAG_06__testmultiplegenomes.RAST.CDS.1725 | -
N6 1 2 dicarboxyethylAMP AMP lyase fumarate forming | Adenylosuccinate <=> AMP + Fumarate | cytosol_0 | 4.3.2.2 | Paraburkholderia_fungorum_MAG_06__testmultiplegenomes.RAST.CDS.1385 or Paraburkholderia_fungorum_MAG_06__testmultiplegenomes.RAST.CDS.1385 | -
1 5 Phosphoribosyl 5 amino 4 N succinocarboxamide imidazole AMP lyase | SAICAR <=> H+ + Fumarate + AICAR | cytosol_0 | 4.3.2.2 | Paraburkholderia_fungorum_MAG_06__testmultiplegenomes.RAST.CDS.1385 | -
1 5 Phosphoribosyl 5 amino 4 imidazolecarboxamide pyrophosphate phosphoribosyltransferase | PPi + H+ + AICAR <=> PRPP + 5-Amino-4-imidazolecarboxyamide | cytosol_0 | 2.4.2.7 | Paraburkholderia_fungorum_MAG_06__testmultiplegenomes.RAST.CDS.811 | -
IMP diphosphate phospho D ribosyltransferase | PRPP + HYXN => PPi + H+ + IMP | cytosol_0 | 2.4.2.8 | Paraburkholderia_fungorum_MAG_06__testmultiplegenomes.RAST.CDS.1312 | -
Inosine 5'-monophosphate phosphohydrolase | H2O + IMP => Phosphate + Inosine | cytosol_0 | 3.1.3.5, 3.1.3.99 | Paraburkholderia_fungorum_MAG_06__testmultiplegenomes.RAST.CDS.570 or Paraburkholderia_fungorum_MAG_06__testmultiplegenomes.RAST.CDS.1546 | -
IMP 1,2-hydrolase (decyclizing) | H2O + IMP <=> FAICAR | cytosol_0 | 2.1.2.3, 3.5.4.10 | Paraburkholderia_fungorum_MAG_06__testmultiplegenomes.RAST.CDS.1414 | -
10 Formyltetrahydrofolate 5 phosphoribosyl 5 amino 4 imidazolecarboxamide formyltransferase | 10-Formyltetrahydrofolate + AICAR <=> Tetrahydrofolate + FAICAR | cytosol_0 | 2.1.2.3 | Paraburkholderia_fungorum_MAG_06__testmultiplegenomes.RAST.CDS.1414 | -
10 Formyltetrahydrofolate 5 phosphoribosylglycinamide formyltransferase | 10-Formyltetrahydrofolate + GAR <=> H+ + Tetrahydrofolate + N-Formyl-GAR | cytosol_0 | 2.1.2.2 | Paraburkholderia_fungorum_MAG_06__testmultiplegenomes.RAST.CDS.1775 | -
AMP diphosphate phospho D ribosyltransferase | PRPP + Adenine => PPi + AMP + H+ | cytosol_0 | 2.4.2.7, 2.4.2.8 | Paraburkholderia_fungorum_MAG_06__testmultiplegenomes.RAST.CDS.811 | -
5 phosphoribosylamine diphosphate phospho alpha D ribosyltransferase glutamate amidating | H2O + L-Glutamine + PRPP => PPi + L-Glutamate + H+ + 5-Phosphoribosylamine | cytosol_0 | 2.4.2.14 | Paraburkholderia_fungorum_MAG_06__testmultiplegenomes.RAST.CDS.125 | -
GMP diphosphate 5 phospho alpha D ribosyltransferase | PRPP + Guanine => PPi + H+ + GMP | cytosol_0 | 2.4.2.22, 2.4.2.7, 2.4.2.8 | Paraburkholderia_fungorum_MAG_06__testmultiplegenomes.RAST.CDS.1312 | -
Guanosine 5'-monophosphate phosphohydrolase | H2O + GMP => Phosphate + Guanosine | cytosol_0 | 3.1.3.5 | Paraburkholderia_fungorum_MAG_06__testmultiplegenomes.RAST.CDS.570 or Paraburkholderia_fungorum_MAG_06__testmultiplegenomes.RAST.CDS.1546 | -
ATP GMP phosphotransferase | ATP + H+ + GMP <=> ADP + GDP | cytosol_0 | 2.7.4.8 | Paraburkholderia_fungorum_MAG_06__testmultiplegenomes.RAST.CDS.2280 | -
hypoxanthine NAD plus oxidoreductase | H2O + NAD + HYXN <=> NADH + H+ + XAN | cytosol_0 | 1.17.1.4 | (Paraburkholderia_fungorum_MAG_06__testmultiplegenomes.RAST.CDS.781 or Paraburkholderia_fungorum_MAG_06__testmultiplegenomes.RAST.CDS.2325) or (Paraburkholderia_fungorum_MAG_06__testmultiplegenomes.RAST.CDS.780 or Paraburkholderia_fungorum_MAG_06__testmultiplegenomes.RAST.CDS.2326) or (Paraburkholderia_fungorum_MAG_06__testmultiplegenomes.RAST.CDS.2326 or Paraburkholderia_fungorum_MAG_06__testmultiplegenomes.RAST.CDS.780) | -
xanthine:NAD+ oxidoreductase | H2O + NAD + XAN => NADH + H+ + Urate | cytosol_0 | 1.1.1.204, 1.17.1.4 | (Paraburkholderia_fungorum_MAG_06__testmultiplegenomes.RAST.CDS.2326 or Paraburkholderia_fungorum_MAG_06__testmultiplegenomes.RAST.CDS.780) and (Paraburkholderia_fungorum_MAG_06__testmultiplegenomes.RAST.CDS.2325 or Paraburkholderia_fungorum_MAG_06__testmultiplegenomes.RAST.CDS.781) and (Paraburkholderia_fungorum_MAG_06__testmultiplegenomes.RAST.CDS.780 or Paraburkholderia_fungorum_MAG_06__testmultiplegenomes.RAST.CDS.2326) | -
XTP pyrophosphohydrolase | H2O + XTP => PPi + 2 H+ + XMP | cytosol_0 | 3.6.1.-, 3.6.1.19, 3.6.1.66 | Paraburkholderia_fungorum_MAG_06__testmultiplegenomes.RAST.CDS.2277 | -
Xanthosine 5'-phosphate phosphohydrolase | H2O + XMP => Phosphate + Xanthosine | cytosol_0 | 3.1.3.5 | Paraburkholderia_fungorum_MAG_06__testmultiplegenomes.RAST.CDS.570 or Paraburkholderia_fungorum_MAG_06__testmultiplegenomes.RAST.CDS.1546 | -
guanosine 3 5 bisdiphosphate 3 diphosphohydrolase | H2O + Guanosine 3',5'-bis(diphosphate) => PPi + GDP | cytosol_0 | 3.1.7.2 | Paraburkholderia_fungorum_MAG_06__testmultiplegenomes.RAST.CDS.2282 | -
Inosine 5'-triphosphate pyrophosphohydrolase | H2O + ITP => PPi + 2 H+ + IMP | cytosol_0 | 3.6.1.-, 3.6.1.19, 3.6.1.8 | Paraburkholderia_fungorum_MAG_06__testmultiplegenomes.RAST.CDS.2277 | -
AMP phosphoribohydrolase | H2O + AMP <=> ribose-5-phosphate + Adenine | cytosol_0 | 3.2.2.4 | Paraburkholderia_fungorum_MAG_06__testmultiplegenomes.RAST.CDS.167 | -
dGTP pyruvate 2 O phosphotransferase | Pyruvate + dGTP <=> Phosphoenolpyruvate + H+ + dGDP | cytosol_0 | 2.7.1.40 | Paraburkholderia_fungorum_MAG_06__testmultiplegenomes.RAST.CDS.1491 | -
dATP pyruvate 2 O phosphotransferase | Pyruvate + dATP <=> Phosphoenolpyruvate + H+ + dADP | cytosol_0 | 2.7.1.40 | Paraburkholderia_fungorum_MAG_06__testmultiplegenomes.RAST.CDS.1491 | -
ATP dAMP phosphotransferase | ATP + H+ + dAMP <=> ADP + dADP | cytosol_0 | 2.7.4.11, 2.7.4.3 | Paraburkholderia_fungorum_MAG_06__testmultiplegenomes.RAST.CDS.1725 | -
ATP:(d)GMP phosphotransferase | ATP + H+ + dGMP <=> ADP + dGDP | cytosol_0 | 2.7.4.12, 2.7.4.8 | Paraburkholderia_fungorum_MAG_06__testmultiplegenomes.RAST.CDS.2280 | -
Allantoate amidinohydrolase | H2O + Allantoate <=> Urea + Ureidoglycolate | cytosol_0 | 3.5.3.4 | Paraburkholderia_fungorum_MAG_06__testmultiplegenomes.RAST.CDS.1365 | -
S ureidoglycolate urea lyase glyoxylate forming | Ureidoglycolate <=> Glyoxalate + Urea | cytosol_0 | 4.3.2.3 | Paraburkholderia_fungorum_MAG_06__testmultiplegenomes.RAST.CDS.1366 | -
rxn04457 | 5-Hydroxy-2-oxo-4-ureido-2,5-dihydro-1H-imidazole-5-carboxylate => CO2 + (R)-Allantoin | cytosol_0 | - | unknown gene | -
Adenosine 5'-monophosphate phosphohydrolase | H2O + AMP => Phosphate + Adenosine | cytosol_0 | 3.1.3.5 | Paraburkholderia_fungorum_MAG_06__testmultiplegenomes.RAST.CDS.570 | -
Adenosine aminohydrolase | H2O + H+ + Adenosine => NH3 + Inosine | cytosol_0 | 3.5.4.4 | Paraburkholderia_fungorum_MAG_06__testmultiplegenomes.RAST.CDS.2323 | -
ATP:adenosine 5'-phosphotransferase | ATP + Adenosine => H+ + ADP + AMP | cytosol_0 | 2.7.1.20, 2.7.1.74 | unknown gene | -
2 Deoxyadenosine 5 diphosphate oxidized thioredoxin 2 oxidoreductase | ADP + trdrd => H2O + dADP + trdox | cytosol_0 | 1.17.4.1 | Paraburkholderia_fungorum_MAG_06__testmultiplegenomes.RAST.CDS.1320 or Paraburkholderia_fungorum_MAG_06__testmultiplegenomes.RAST.CDS.1318 | -
GTP pyruvate 2 O phosphotransferase | Pyruvate + GTP => GDP + Phosphoenolpyruvate + H+ | cytosol_0 | 2.7.1.40 | Paraburkholderia_fungorum_MAG_06__testmultiplegenomes.RAST.CDS.1491 | -
ATP GTP 3 diphosphotransferase | ATP + GTP => AMP + 2 H+ + Guanosine 5'-triphosphate,3'-diphosphate | cytosol_0 | 2.7.6.5 | Paraburkholderia_fungorum_MAG_06__testmultiplegenomes.RAST.CDS.2282 | -
ATP diphosphate lyase cyclizing 3 5 cyclic AMP forming | ATP => PPi + H+ + cAMP | cytosol_0 | 4.6.1.1 | Paraburkholderia_fungorum_MAG_06__testmultiplegenomes.RAST.CDS.20 or Paraburkholderia_fungorum_MAG_06__testmultiplegenomes.RAST.CDS.1248 | -
2 Formamido N1 5 phosphoribosylacetamidine cyclo ligase ADP forming | ATP + 5'-Phosphoribosylformylglycinamidine => ADP + Phosphate + H+ + AIR | cytosol_0 | 6.3.3.1 | Paraburkholderia_fungorum_MAG_06__testmultiplegenomes.RAST.CDS.981 | -
5 amino 1 5 phospho D ribosylimidazole carbon dioxide ligase ADP forming | ATP + H2CO3 + AIR => ADP + Phosphate + H+ + 5-phosphoribosyl-5-carboxyaminoimidazole | cytosol_0 | 6.3.4.18 | Paraburkholderia_fungorum_MAG_06__testmultiplegenomes.RAST.CDS.1495 | -
5-carboxyamino-1-(5-phospho-D-ribosyl)imidazole carboxymutase | 5-phosphoribosyl-5-carboxyaminoimidazole <=> 5'-Phosphoribosyl-4-carboxy-5-aminoimidazole | cytosol_0 | 5.4.99.18 | Paraburkholderia_fungorum_MAG_06__testmultiplegenomes.RAST.CDS.1494 | -
1 5 Phosphoribosyl 5 amino 4 carboxyimidazole L aspartate ligase ADP forming | ATP + L-Aspartate + 5'-Phosphoribosyl-4-carboxy-5-aminoimidazole => ADP + Phosphate + H+ + SAICAR | cytosol_0 | 6.3.2.6 | Paraburkholderia_fungorum_MAG_06__testmultiplegenomes.RAST.CDS.1493 | -
GTP phosphohydrolase (vesicle-releasing) | H2O + GTP => Phosphate + GDP + H+ | cytosol_0 | 3.6.1.15, 3.6.1.5, 3.6.5.1 | Paraburkholderia_fungorum_MAG_06__testmultiplegenomes.RAST.CDS.1674 | -
2 Deoxyguanosine 5 diphosphate oxidized thioredoxin 2 oxidoreductase | GDP + trdrd => H2O + dGDP + trdox | cytosol_0 | 1.17.4.1 | Paraburkholderia_fungorum_MAG_06__testmultiplegenomes.RAST.CDS.1320 or Paraburkholderia_fungorum_MAG_06__testmultiplegenomes.RAST.CDS.1318 | -
Guanine aminohydrolase | H2O + H+ + Guanine => NH3 + XAN | cytosol_0 | 3.5.4.3 | Paraburkholderia_fungorum_MAG_06__testmultiplegenomes.RAST.CDS.2322 | -
2'-Deoxyinosine-5'-triphosphate pyrophosphohydrolase | H2O + dITP => PPi + 2 H+ + dIMP | cytosol_0 | 3.6.1.-, 3.6.1.19 | Paraburkholderia_fungorum_MAG_06__testmultiplegenomes.RAST.CDS.2277 | -
2'-Deoxyguanosine 5'-monophosphate phosphohydrolase | H2O + dGMP => Phosphate + Deoxyguanosine | cytosol_0 | 3.1.3.5 | Paraburkholderia_fungorum_MAG_06__testmultiplegenomes.RAST.CDS.1546 or Paraburkholderia_fungorum_MAG_06__testmultiplegenomes.RAST.CDS.570 | -
ATP:deoxyguanosine 5'-phosphotransferase | ATP + Deoxyguanosine => ADP + H+ + dGMP | cytosol_0 | 2.7.1.113 | Paraburkholderia_fungorum_MAG_06__testmultiplegenomes.RAST.CDS.987 and Paraburkholderia_fungorum_MAG_06__testmultiplegenomes.RAST.CDS.987 | -
ATP:deoxyadenosine 5'-phosphotransferase | ATP + Deoxyadenosine => ADP + H+ + dAMP | cytosol_0 | 2.7.1.76 | Paraburkholderia_fungorum_MAG_06__testmultiplegenomes.RAST.CDS.987 and Paraburkholderia_fungorum_MAG_06__testmultiplegenomes.RAST.CDS.987 | -
2'-Deoxyadenosine 5'-monophosphate phosphohydrolase | H2O + dAMP => Phosphate + Deoxyadenosine | cytosol_0 | 3.1.3.5 | Paraburkholderia_fungorum_MAG_06__testmultiplegenomes.RAST.CDS.570 or Paraburkholderia_fungorum_MAG_06__testmultiplegenomes.RAST.CDS.1546 | -
Deoxyadenosine aminohydrolase | H2O + H+ + Deoxyadenosine => NH3 + Deoxyinosine | cytosol_0 | 3.5.4.4 | Paraburkholderia_fungorum_MAG_06__testmultiplegenomes.RAST.CDS.2323 | -